Lipopolysaccharide biosynthesis in Escherichia coli IMT2125
Subsystem of AGORA2 Escherichia coli IMT2125, a genome-scale metabolic model of Escherichia coli IMT2125, version 2.01. It holds 30 reactions and 18 genes.

1. 3-deoxy-D-manno-octulosonic-acid 8-phosphate synthease, reversible (KDOPSr), EC 2.5.1.55
   D-Arabinose 5-phosphate + H2O + Phosphoenolpyruvate <=> 3-Deoxy-D-manno-octulosonate 8-phosphate + phosphate  (cytosol)
   Genes: BN17_RS15420

2. 3-deoxy-manno-octulosonate-8-phosphatase (KDOPP), EC 3.1.3.45
   H2O + 3-Deoxy-D-manno-octulosonate 8-phosphate => 3-Deoxy-D-manno-2-octulosonate + phosphate  (cytosol)
   Genes: BN17_RS05850

3. 3-deoxy-manno-octulosonate cytidylyltransferase (KDOCT2), EC 2.7.7.38
   CTP + 3-Deoxy-D-manno-2-octulosonate => CMP-3-deoxy-D-manno-octulosonate + Diphosphate  (cytosol)
   Genes: BN17_RS16750

4. 3-deoxy-D-manno-octulosonic acid transferase (CDOSKT), EC 2.4.99.13
   CMP-3-deoxy-D-manno-octulosonate + KDO-lipid IV(A) <=> CMP + H+ + KDO(2)-lipid IV(A)  (cytosol)

5. Endotoxin Synthesis (lauroyl transferase) (EDTXS1), EC 2.3.1.-
   Dodecanoyl-ACP (n-C12:0ACP) + KDO(2)-lipid IV(A) => acyl carrier protein + KDO(2)-lipid IV(A) with laurate  (cytosol)
   Genes: BN17_RS12610 or BN17_RS10190

6. Endotoxin Synthesis (myristoyl transferase) (EDTXS2), EC 2.3.1.-
   KDO(2)-lipid IV(A) with laurate + Myristoyl-ACP (n-C14:0ACP) => acyl carrier protein + KDO(2)-lipid (A)  (cytosol)

7. heptosyltransferase I (LPS core synthesis) (HEPT1), EC 2.4.1.-
   ADP-L-glycero-D-manno-heptose + KDO(2)-lipid (A) => ADP + H+ + heptosyl-kdo2-lipidA  (cytosol)
   Genes: BN17_RS03875

8. heptosyltransferase II (LPS core synthesis) (HEPT2), EC 2.4.1.-
   ADP-L-glycero-D-manno-heptose + heptosyl-kdo2-lipidA => ADP + H+ + heptosyl-heptosyl-kdo2-lipidA  (cytosol)
   Genes: BN17_RS03880

9. LPS heptose kinase I (LPS core synthesis) (HEPK1), EC 2.7.1.166
   ATP + heptosyl-heptosyl-kdo2-lipidA => ADP + H+ + phospho-heptosyl-heptosyl-kdo2-lipidA  (cytosol)
   Genes: BN17_RS03840

10. heptosyltransferase III (LPS core synthesis) (HEPT3), EC 2.4.1.-
   ADP-L-glycero-D-manno-heptose + phospho-heptosyl-heptosyl-kdo2-lipidA => ADP + H+ + heptosyl-phospho-heptosyl-heptosyl-kdo2-lipidA  (cytosol)
   Genes: BN17_RS03830

11. LPS heptose kinase II (LPS core synthesis) (HEPK2), EC 2.7.1.167
   ATP + heptosyl-phospho-heptosyl-heptosyl-kdo2-lipidA => ADP + H+ + phospho-heptosyl-phospho-heptosyl-heptosyl-kdo2-lipidA  (cytosol)
   Genes: BN17_RS03855

12. 3-deoxy-D-manno-octulosonic acid transferase III (LPS core biosynthesis) (MOAT3C), EC 2.4.99.12
   CMP-3-deoxy-D-manno-octulosonate + phospho-heptosyl-phospho-heptosyl-heptosyl-kdo2-lipidA => CMP + H+ + kdo-phospho-heptosyl-phospho-heptosyl-heptosyl-kdo2-lipidA  (cytosol)

13. rhamnosyltransferase I (LPS core biosynthesis) (RHAT1), EC 2.4.1.-
   dTDP-L-rhamnose + kdo-phospho-heptosyl-phospho-heptosyl-heptosyl-kdo2-lipidA => dTDP + H+ + inner core oligosaccharide lipid A (E coli)  (cytosol)

14. glucosyltransferase I (LPS core synthesis) (GLCTR1), EC 2.4.1.-
   inner core oligosaccharide lipid A (E coli) + UDPglucose => glucosyl-inner core oligosaccharide lipid A + H+ + UDP  (cytosol)
   Genes: BN17_RS03835

15. galactosyltransferase I (LPS core synthesis) (GALT1), EC 2.4.1.-
   glucosyl-inner core oligosaccharide lipid A + UDPglucose => galactosyl-glucosyl-inner core oligosaccharide lipid A + H+ + UDP  (cytosol)

16. glucosyltransferase II (LPS core synthesis) (GLCTR2), EC 2.4.1.-
   galactosyl-glucosyl-inner core oligosaccharide lipid A + UDPglucose => glucosyl-galactosyl-glucosyl-inner core oligosaccharide lipid A + H+ + UDP  (cytosol)

17. glucosyltransferase III (LPS core synthesis) (GLCTR3), EC 2.4.1.-
   glucosyl-galactosyl-glucosyl-inner core oligosaccharide lipid A + UDPglucose => glucosyl-glucosyl-galactosyl-glucosyl-inner core oligosaccharide lipid A + H+ + UDP  (cytosol)
   Genes: BN17_RS03860

18. heptosyltransferase IV (LPS core synthesis) (HEPT4), EC 2.4.1.56
   ADP-L-glycero-D-manno-heptose + glucosyl-glucosyl-galactosyl-glucosyl-inner core oligosaccharide lipid A => ADP + core oligosaccharide lipid A + H+  (cytosol)

19. 3-deoxy-D-manno-octulosonic acid transferase (MOAT), EC 2.4.99.12
   CMP-3-deoxy-D-manno-octulosonate + 2,3,23-Tetrakis(beta-hydroxymyristoyl)-D-glucosaminyl-1,6-beta-D-glucosamine 1,4-bisphosphate => CMP + H+ + KDO-lipid IV(A)  (cytosol)

20. sedoheptulose 7-phosphate isomerase (reversible) (S7PIr), EC 5.3.1.-
   Sedoheptulose 7-phosphate <=> D-Glycero-D-manno-heptose 7-phosphate  (cytosol)

21. D-glycero-D-manno-heptose 7-phosphate kinase (GMHEPK), EC 2.7.1.167, 2.7.7.70
   ATP + D-Glycero-D-manno-heptose 7-phosphate => ADP + D-Glycero-D-manno-heptose 1,7-bisphosphate + H+  (cytosol)

22. D-glycero-D-manno-heptose 1,7-bisphosphate phosphatase (GMHEPPA), EC 3.1.3.82, 3.1.3.83
   D-Glycero-D-manno-heptose 1,7-bisphosphate + H2O => D-Glycero-D-manno-heptose 1-phosphate + phosphate  (cytosol)
   Genes: BN17_RS20325

23. D-glycero-D-manno-hepose 1-phosphate adenyltransferase (GMHEPAT), EC 2.7.1.167, 2.7.7.70
   ATP + D-Glycero-D-manno-heptose 1-phosphate + H+ => ADP-D-glycero-D-manno-heptose + Diphosphate  (cytosol)

24. ADP-D-glycero-D-manno-heptose epimerase (AGMHE), EC 5.1.3.20
   ADP-D-glycero-D-manno-heptose => ADP-L-glycero-D-manno-heptose  (cytosol)
   Genes: BN17_RS03885

25. dTDP-4-dehydrorhamnose reductase, reversible (TDPDRRr), EC 1.1.1.133
   dTDP-4-dehydro-6-deoxy-L-mannose(2-) + H+ + NADPH <=> dTDP-L-rhamnose + NADP+  (cytosol)

26. UDP-3-O-acetylglucosamine deacetylase (UHGADA), EC 3.5.1.108
   H2O + UDP-3-O-(3-hydroxytetradecanoyl)-N-acetylglucosamine => Acetate + UDP-3-O-(3-hydroxytetradecanoyl)-D-glucosamine  (cytosol)
   Genes: BN17_RS20840

27. UDP-3-O-(3-hydroxymyristoyl)glucosamine acyltransferase (U23GAAT), EC 2.3.1.191
   (R)-3-Hydroxytetradecanoyl-[acyl-carrier protein] + UDP-3-O-(3-hydroxytetradecanoyl)-D-glucosamine => acyl carrier protein + H+ + UDP-2,3-bis(3-hydroxytetradecanoyl)glucosamine  (cytosol)
   Genes: BN17_RS20430

28. Lipid A disaccaride synthase (LPADSS), EC 2.4.1.182
   2,3-Bis(3-hydroxytetradecanoyl)-beta-D-glucosaminyl 1-phosphate + UDP-2,3-bis(3-hydroxytetradecanoyl)glucosamine => H+ + Lipid A Disaccharide + UDP  (cytosol)
   Genes: BN17_RS20415

29. Tetraacyldisaccharide 4kinase (TDSK), EC 2.7.1.130
   ATP + Lipid A Disaccharide => ADP + H+ + 2,3,23-Tetrakis(beta-hydroxymyristoyl)-D-glucosaminyl-1,6-beta-D-glucosamine 1,4-bisphosphate  (cytosol)
   Genes: BN17_RS16765

30. UDP-sugar hydrolase (USHD), EC 3.6.1.45
   H2O + UDP-2,3-bis(3-hydroxytetradecanoyl)glucosamine => 2 H+ + 2,3-Bis(3-hydroxytetradecanoyl)-beta-D-glucosaminyl 1-phosphate + UMP  (cytosol)

Genes: BN17_RS03885, BN17_RS12610, BN17_RS10190, BN17_RS03835, BN17_RS03860, BN17_RS20325, BN17_RS03840, BN17_RS03855, BN17_RS03875, BN17_RS03880, BN17_RS03830, BN17_RS16750, BN17_RS05850, BN17_RS15420, BN17_RS20415, BN17_RS16765, BN17_RS20430, BN17_RS20840